# Carbohydrate metabolism > plastidial glycolysis > ATP-dependent phosphofructokinase

Organism: Erigeron canadensis
Source: MapMan bin assignment (PLAZA 5.0)

Genes assigned to this bin (1):
- ECA246G4420

Identifier: 3.12.1
Parent bin: Carbohydrate metabolism > plastidial glycolysis
